Methylglyoxal Metabolism in Pseudonocardia dioxanivorans CB1190
Subsystem of EMBL GEMs Pseudonocardia dioxanivorans CB1190, a genome-scale metabolic model of Pseudonocardia dioxanivorans CB1190. It holds 5 reactions and 12 genes.
The model file names no subsystems; reactions are grouped by the subsystem or pathway that their identifiers have in BiGG, VMH, KEGG or MetaCyc, so a group may be only a fragment of its pathway.

- H+ + D-Lactaldehyde + NADH <-> (R)-Propane-1,2-diol + NAD+ in the cytosol. Lacaldehyde reductase (R-propane-1,2-diol forming) (EC 1.1.1.77), encoded by WP_013672515.1.
- Dihydroxyacetone phosphate -> Methylglyoxal + Phosphate in the cytosol. Methylglyoxal synthase (EC 4.2.3.3), encoded by WP_013676615.1 (can also be spontaneous).
- H+ + Methylglyoxal + NADPH -> Acetol + NADP+ in the cytosol. Aldose reductase (methylglyoxal) (EC 1.1.1.-), encoded by WP_013674302.1 or WP_013676158.1 or WP_013677030.1 or WP_013677619.1.
- Reduced glutathione + Methylglyoxal -> (R)-S-Lactoylglutathione in the cytosol. Lactoylglutathione lyase (EC 4.4.1.5), encoded by WP_013673747.1 or WP_013676511.1 or WP_083845158.1.
- H2O + (R)-S-Lactoylglutathione -> Reduced glutathione + H+ + D-Lactate in the cytosol. Hydroxyacylglutathione hydrolase (EC 3.1.2.6), encoded by WP_013675932.1 or WP_013676425.1 or WP_013678476.1.